Auxin signalling

Organism: Cucumis sativus
Source: Plant Reactome R-CSA-5608118; GO: auxin-activated signaling pathway (GO:0009734)

Inferred computationally, by protein orthology, from the curated rice pathway; names of forms and residue numbers follow that pathway's proteins.

Parent pathway: Hormone signaling, transport, and metabolism; Regulation of seed size

Steps (the source gives no order; links and order are inferred where one step's product is used by another):

Reaction 1: IAA efflux into nucleus
Inputs: PIN/IAA [cytosol]
Outputs: IAA [nucleoplasm]
Where:
  PIN/IAA = complex of PIN protein, IAA
  PIN protein = any of Homologues of PIN 1 (LOC_OS02G50960), LOC101218388, Homologues of PIN 3a (LOC_OS01G45550)
  Homologues of PIN 1 (LOC_OS02G50960) = any of CS-PIN1, CsPIN3
  Homologues of PIN 3a (LOC_OS01G45550) = any of CsPIN2, Csa_5G576590
  IAA = indole-3-acetic acid
Leads to: step 2

Reaction 2: TIRI-IAA-AUX/IAA interaction (Auxin binds TIR1 and Aux/IAA)
Inputs: IAA + AUX/IAA protein + TIR1/AFB like
Outputs: TIR1-IAA-AUX/IAA complex
Compartment: nucleoplasm
Where:
  AUX/IAA protein = any of Homologues of IAA/AUX (LOC_Os06g22870), LOC101206679, Homologues of OsIAA10 - Auxin-responsive Aux/IAA gene family member (LOC_OS02G57250), Homologues of OsIAA11, Homologues of OsIAA17 - Auxin-responsive Aux/IAA gene family member (LOC_OS05G14180), LOC101209970
  Homologues of IAA/AUX (LOC_Os06g22870) = any of LOC101215632, LOC101217901
  Homologues of OsIAA10 - Auxin-responsive Aux/IAA gene family member (LOC_OS02G57250) = any of LOC101223006, Csa_3G610800, LOC101215306
  Homologues of OsIAA11 = any of LOC101216767, LOC101211184, LOC101217325, LOC101212477, LOC101218948, LOC101205299
  Homologues of OsIAA17 - Auxin-responsive Aux/IAA gene family member (LOC_OS05G14180) = any of LOC101215632, LOC101217901
  TIR1/AFB like = any of Homologues of AFB like (LOC_Os03g08850), LOC101216544, LOC101222179
  Homologues of AFB like (LOC_Os03g08850) = any of Csa_3G890010, Csa_3G890020
  TIR1-IAA-AUX/IAA complex = complex of AUX/IAA protein, TIR1/AFB like, IAA
Leads to: step 3

Reaction 3: Ubiquitination and degradation of AUX/IAA
Inputs: TIR1-IAA-AUX/IAA complex
Compartment: nucleoplasm

Reaction 4: ARF inactivation by AUX/IAA
Inputs: ARF + AUX/IAA protein
Outputs: AUX/IAA-ARF complex
Compartment: nucleoplasm
Where:
  ARF = any of LOC101206845, Homologues of ARF (LOC_Os10g33940), Homologues of ARF (LOC_Os06g46410), CsARF1, LOC101220018, LOC101216118, Csa_5G315370, LOC101216825, LOC101204612
  Homologues of ARF (LOC_Os10g33940) = any of Csa_6G405890, ARF10b, ARF10a
  Homologues of ARF (LOC_Os06g46410) = any of LOC101211705, Csa_6G524670
  AUX/IAA-ARF complex = complex of ARF, AUX/IAA protein

Reaction 5: ROP activation
Inputs: ROP-GDP (LOC_Os02g58730-GDP)
Outputs: ROP-GTP (LOC_Os02g58730-GTP)
Compartment: cytosol
Positive regulators: LOC101215272
Where:
  ROP-GDP (LOC_Os02g58730-GDP) = complex of LOC101219263, GDP
  ROP-GTP (LOC_Os02g58730-GTP) = complex of LOC101219263, GTP

Reaction 6: Clathrin-mediated endocytosis of PIN protein
Inputs: PIN [plasma membrane]
Outputs: PIN protein [endosome]
Where:
  PIN = any of Homologues of PIN 1 (LOC_OS02G50960), LOC101218388, Homologues of PIN 3a (LOC_OS01G45550)

Members (36): ARF10a, ARF10b, CS-PIN1, CsARF1, CsPIN2, CsPIN3, Csa_3G610800, Csa_3G890010, Csa_3G890020, Csa_5G315370, Csa_5G576590, Csa_6G405890, Csa_6G524670, LOC101204612, LOC101205299, LOC101206679, LOC101206845, LOC101209970, LOC101211184, LOC101211705, LOC101212477, LOC101215272, LOC101215306, LOC101215632, LOC101216118, LOC101216544, LOC101216767, LOC101216825, LOC101217325, LOC101217901, LOC101218388, LOC101218948, LOC101219263, LOC101220018, LOC101222179, LOC101223006